Organism: Chara braunii
Source: MapMan bin assignment (PLAZA 5.0)

Genes assigned to this bin (1):
- CBR_g21757

MapMan bin: Protein modification > lipidation > Cys-linked prenylation > type-I protein prenyltransferase heterodimer > subunit alpha
Identifier: 18.3.2.1.1
Parent bin: Protein modification > lipidation > Cys-linked prenylation > type-I protein prenyltransferase heterodimer
